Organism: Crinalium epipsammum PCC 9333, genome GCF_000317495.1 (Cyanobacteriota); 10 of 16 orthologous groups of one pathway present.

- RsmA, 16S rRNA A1518 and A1519 N6-dimethyltransferase RsmA/KsgA/DIM1 (COG0030; EC 2.1.1.182): CRI9333_RS01955 (WP_051035328.1, 135 aa), CRI9333_RS02990 (WP_041225897.1, 366 aa), CRI9333_RS05855 (WP_015202239.1, 291 aa)
  adenosine(1518)/adenosine(1519) in 16S rRNA + 4 S-adenosyl-L-methionine = N(6)-dimethyladenosine(1518)/N(6)-dimethyladenosine(1519) in 16S rRNA + 4 S-adenosyl-L-homocysteine + 4 H(+)
- RsmB, 16S rRNA C967 or C1407 C5-methylase, RsmB/RsmF family (COG0144; EC 2.1.1.176): CRI9333_RS01055 (WP_015201355.1, 480 aa)
  cytidine(967) in 16S rRNA + S-adenosyl-L-methionine = 5-methylcytidine(967) in 16S rRNA + S-adenosyl-L-homocysteine + H(+)
- RsmD, 16S rRNA G966 N2-methylase RsmD (COG0742; EC 2.1.1.171): CRI9333_RS05100 (WP_041226379.1, 188 aa)
  guanosine(966) in 16S rRNA + S-adenosyl-L-methionine = N(2)-methylguanosine(966) in 16S rRNA + S-adenosyl-L-homocysteine + H(+)
- RsmE, 16S rRNA U1498 N3-methylase RsmE (COG1385; EC 2.1.1.193): CRI9333_RS13690 (WP_015203753.1, 251 aa)
  uridine(1498) in 16S rRNA + S-adenosyl-L-methionine = N(3)-methyluridine(1498) in 16S rRNA + S-adenosyl-L-homocysteine + H(+)
- RsmG, 16S rRNA G527 N7-methylase RsmG (COG0357; EC 2.1.1.170): CRI9333_RS18585 (WP_015204713.1, 236 aa)
  guanosine(527) in 16S rRNA + S-adenosyl-L-methionine = N(7)-methylguanosine(527) in 16S rRNA + S-adenosyl-L-homocysteine
- RmsH, 16S rRNA C1402 N4-methylase RsmH (COG0275; EC 2.1.1.199): CRI9333_RS16530 (WP_015204313.1, 288 aa)
  cytidine(1402) in 16S rRNA + S-adenosyl-L-methionine = N(4)-methylcytidine(1402) in 16S rRNA + S-adenosyl-L-homocysteine + H(+)
- RsmI, 16S rRNA C1402 (ribose-2'-O) methylase RsmI (COG0313; EC 2.1.1.198): CRI9333_RS00305 (WP_015201208.1, 290 aa)
  cytidine(1402) in 16S rRNA + S-adenosyl-L-methionine = 2'-O-methylcytidine(1402) in 16S rRNA + S-adenosyl-L-homocysteine + H(+)
- RimM, 16S rRNA maturation factor RimM (COG0806): CRI9333_RS04280 (WP_041225934.1, 191 aa)
- RsuA, 16S rRNA U516 or 23S rRNA U2605 pseudouridylate synthase RsuA (COG1187; EC 5.4.99.19): CRI9333_RS14620 (WP_041226067.1, 204 aa), CRI9333_RS20330 (WP_015205037.1, 261 aa)
  uridine(516) in 16S rRNA = pseudouridine(516) in 16S rRNA
- YbeY, 16S rRNA maturation RNase YbeY (COG0319): CRI9333_RS16780 (WP_041226759.1, 175 aa)
Not found in this genome: RsmC (COG2813), IMP4 (COG2136), Nop10 (COG2260), Tsr3 (COG2042), GAR1 (COG3277), RlmE (COG0293)

Pathway or system: 16S rRNA modification.
